One subsystem of AGORA2 Acinetobacter calcoaceticus RUH2202, a genome-scale metabolic model of Acinetobacter calcoaceticus RUH2202, version 2.01: 12 reactions and 11 genes.

reaction | equation | compartment | EC | gene rule | PMID
acyl-carrier protein synthase | apoprotein + CoA → acyl carrier protein + H+ + adenosine 3,5-bismonophosphate(4-) | cytosol | 2.7.8.7 | HMPREF0012_RS05220 | -
ATP:Pantothenate 4-Phosphotransferase | ATP + pantetheine ⇌ ADP + H+ + Pantetheine 4-phosphate | cytosol | 2.7.1.33 | 575585.3.1844_9.peg | -
Phosphopantetheine Adenylyltransferase (Ec 2.7.7.3) | ATP + H+ + Pantetheine 4-phosphate → Dephospho-CoA + Diphosphate | cytosol | - | 575585.3.1757_15.peg | -
Dephospho Coenzyme A Kinase | ATP + Dephospho-CoA → ADP + CoA + H+ | cytosol | 2.7.1.24 | 575585.3.2604_12.peg | -
2 dehydropantoate formaldehyde lyase 3 methyl 2 oxobutanoate forming | 2-Dehydropantoate ⇌ 3-methyl-2-oxobutanoate + formaldehyde | cytosol | - | HMPREF0012_RS07745 | -
3-methyl-2-oxobutanoate hydroxymethyltransferase | 3-methyl-2-oxobutanoate + H2O + 5,10-Methylenetetrahydrofolate → 2-Dehydropantoate + 5,6,7,8-Tetrahydrofolate | cytosol | 2.1.2.11 | 575585.3.2854.peg | -
2 dehydropantoate 2 reductase | 2-Dehydropantoate + H+ + NADPH ⇌ NADP+ + (R)-Pantoate | cytosol | 1.1.1.169 | HMPREF0012_RS14840 or WP_003654954.1 | -
pantothenate synthase | beta-alanine + ATP + (R)-Pantoate → AMP + H+ + (R)-Pantothenate + Diphosphate | cytosol | 6.3.2.1 | 575585.3.2855.peg | -
Pantothenate Kinase | ATP + (R)-Pantothenate → D-4-Phosphopantothenate + ADP + H+ | cytosol | 2.7.1.33 | 575585.3.1844_9.peg | -
Phosphopantothenate-Cysteine Ligase | D-4-Phosphopantothenate + ATP + L-cysteine → N-((R)-4-Phosphopantothenoyl)-L-cysteine + AMP + H+ + Diphosphate | cytosol | 6.3.2.-, 6.3.2.5 | HMPREF0012_RS15300 | -
Phosphopantothenoylcysteine Decarboxylase | N-((R)-4-Phosphopantothenoyl)-L-cysteine + H+ → CO2 + Pantetheine 4-phosphate | cytosol | 4.1.1.36 | 575585.3.2911.peg | -
(R)-4-Phosphopantothenate:L-Cysteine Ligase Ec:6.3.2.5 | D-4-Phosphopantothenate + CTP + L-cysteine → N-((R)-4-Phosphopantothenoyl)-L-cysteine + CMP + H+ + Diphosphate | cytosol | 6.3.2.5 | 575585.3.2911.peg | -

Subsystem: CoA synthesis